D-gluconate degradation in Atrichornis clamosus

Class: Carbohydrate acid metabolism. Proteins placed by automatic annotation (unreviewed entries).

Member: gluconokinase (EC 2.7.1.12). Genes: Idnk (ATRCLA_R02705, A0A852P6Z8)
  D-gluconate + ATP = 6-phospho-D-gluconate + ADP + H(+) [RHEA:19433]
